Hypericibacter-adhaerens (paromita98/RECONSTRUCTION-OF-GENOME-SCALE-METABOLIC-MODEL): adenosylcobinamideGDP salvage from cobinamide II
Organism: Hypericibacter adhaerens
7 reactions.

reaction | equation | compartment | EC | gene rule | PMID
rxn03535_c0: ATP:cob(I)yrinic acid-a,c-diamide Cobeta-adenosyltransferase | ATP + Cob(I)yrinate diamide <=> Triphosphate + Adenosyl cobyrinate diamide | cytosol | 2.5.1.17 | - | -
rxn05029_c0: ATP:cobinamide Cobeta-adenosyltransferase | ATP + Cobinamide <=> Triphosphate + Adenosyl cobinamide | cytosol | 2.5.1.17 | - | -
rxn08194_c0: ATP:cob(I)alamin Co-beta-adenosyltransferase | ATP + Cbl <=> Triphosphate + Calomide | cytosol | 2.5.1.17 | - | -
rxn04384_c0: adenosylcobyric acid:(R)-1-aminopropan-2-yl phosphate ligase | ATP + Adenosylcobyric acid + (R)-1-Aminopropan-2-yl phosphate => Phosphate + H+ + ADP + Adenosyl cobinamide phosphate | cytosol | 6.3.1.10 | - | -
rxn03537_c0: Adenosyl cobinamide phosphate guanyltransferase | GTP + Adenosyl cobinamide phosphate <=> PPi + Adenosylcobinamide-GDP | cytosol | 2.7.7.62 | - | -
rxn05054_c0: adenosylcobyric acid:(R)-1-aminopropan-2-ol ligase (ADP-forming) | ATP + Adenosylcobyric acid + 1-Aminopropan-2-ol => Phosphate + H+ + ADP + Adenosyl cobinamide | cytosol | 6.3.1.10 | - | -
rxn10091_c0: cob(I)alamin adenosyltransferase | H2O + ATP + Cbl => PPi + Phosphate + H+ + Calomide | cytosol | 2.5.1.17 | - | -